Organism: Gleimia coleocanis DSM 15436. Proteins placed by automatic annotation (unreviewed entries).

Sub-pathway: D-glyceraldehyde 3-phosphate and acetaldehyde from 2-deoxy-alpha-D-ribose 1-phosphate
Step 2 of 2: deoxyribose-phosphate aldolase (EC 4.1.2.4). Genes: deoC (HMPREF0044_0702, C0W0V9), deoC (HMPREF0044_0749, C0W106)
  2-deoxy-D-ribose 5-phosphate = D-glyceraldehyde 3-phosphate + acetaldehyde [RHEA:12821]

Pathway: 2-deoxy-D-ribose 1-phosphate degradation (carbohydrate degradation) in Gleimia coleocanis DSM 15436.
